Amino acid metabolism > degradation > arginine > arginase
Sorghum bicolor, MapMan bin assignment (PLAZA 5.0)

Identifier: 4.2.1.1
Parent bin: Amino acid metabolism > degradation > arginine

Genes assigned to this bin (1):
- LOC8057337 (arginase 1, mitochondrial)
